Clusters of the STRING functional association network
Organism: Vibrio mediterranei
Each line gives the genes, then the name.

rmlD_1, SBO12198.1, rfbX, glfT1, glgA_2, glf, maa_3, sunS_2, gmd, fcl_2, gmm, manC1, SBO12209.1, glmM_2, manA_2, galE_3, ugd_1, gtaB_2, rffG, rmlA2, rmlD_2, rfbC, SBO12224.1, SBO12225.1, rfaG, SBO12227.1, SBO12228.1, ubiG_6, asnB_2, pimB_2, pglJ, pglA, SBO12234.1, tuaA, pglF -> Mixed, incl. Nucleotide-sugar metabolic process, and Glycosyl transferases group 1
rmlD_1, rffG, rmlA2, rmlD_2, rfbC, SBO12224.1, SBO12225.1, rfaG, SBO12227.1, SBO12228.1, ubiG_6, asnB_2, pimB_2, pglJ, pglA, SBO12234.1, tuaA, pglF -> Mixed, incl. Polyketide sugar unit biosynthesis, and Glycosyl transferases group 1
SBO12224.1, SBO12225.1, rfaG, SBO12227.1, SBO12228.1, ubiG_6, asnB_2, pimB_2, pglJ, pglA, SBO12234.1, tuaA, pglF -> Mixed, incl. Glycosyl transferases group 1, and Asparagine synthase
asnB_2, pimB_2, pglJ, pglA, SBO12234.1, tuaA, pglF -> Mixed, incl. Glycosyl transferases group 1, and Asparagine synthase
rmlD_1, rffG, rmlA2, rmlD_2, rfbC -> Polyketide sugar unit biosynthesis
SBO12198.1, rfbX, glfT1, glgA_2, glf, maa_3, sunS_2, gmd, fcl_2, gmm, manC1, SBO12209.1, glmM_2, manA_2 -> Mixed, incl. GDP-mannose metabolic process, and Glycosyl transferase family 2
maa_3, sunS_2, gmd, fcl_2, gmm -> Mixed, incl. Mannosidase activity, and GDP-mannose metabolic process
SBO12198.1, rfbX, glfT1, glgA_2, glf -> Mixed, incl. Intramembrane lipid transporter activity, and Glycosyltransferase Family 4
galE_1, gtaB_1, galE_2, galT, ugd_2 -> Galactose catabolic process, and UDP binding domain
SBO08616.1, oprF_3, kpsD_1, ywqD, mshA, SBO09425.1, SBO09426.1, tuaH, SBO09429.1, epsF_1, SBO09431.1, wecA_1, pimB_1, wfgD, SBO10630.1, SBO11431.1, gfcB, SBO12188.1, SBO12189.1, SBO12190.1, wzb, wzc, kpsD_2, SBO12195.1 -> Mixed, incl. Polysaccharide transport, and Protein tyrosine kinase activity
oprF_3, kpsD_1, ywqD, mshA, SBO09426.1, tuaH, SBO09429.1, epsF_1, SBO09431.1, wecA_1, pimB_1, wfgD, SBO10630.1 -> Mixed, incl. Glycosyl transferases group 1, and O-Antigen ligase
SBO09426.1, tuaH, SBO09429.1, epsF_1, SBO09431.1, wecA_1 -> Mixed, incl. O-Antigen ligase, and Bacterial sugar transferase
SBO08616.1, gfcB, SBO12188.1, SBO12189.1, kpsD_2, SBO12195.1 -> Mixed, incl. Extracellular polysaccharide metabolic process, and Chain length determinant protein
SBO09335.1, lpxH, arnF, arnE, arnT_1, arnD, arnA, arnC, arnB, kdsB, SBO09503.1, lpxK, msbA, kdsC, kdsD, gmhB, SBO10513.1, kdsA, htrB_1, gutQ, lpxC, hldE, arnT_2, rfaF_1, sunS_1, SBO12175.1, waaA, SBO12177.1, SBO12178.1, SBO12179.1, SBO12180.1, rfaF_2, SBO12182.1, SBO12183.1, lex1, hldD, lpxD, fabZ, lpxA, lpxB, gmhA, msbB, htrB_2 -> Oligosaccharide biosynthetic process, and Lipopolysaccharide biosynthesis
lpxH, kdsB, SBO09503.1, lpxK, msbA, kdsC, kdsD, gmhB, kdsA, htrB_1, gutQ, lpxC, hldE, rfaF_1, sunS_1, SBO12175.1, waaA, SBO12177.1, SBO12178.1, SBO12179.1, SBO12180.1, rfaF_2, SBO12182.1, SBO12183.1, lex1, hldD, lpxD, fabZ, lpxA, lpxB, gmhA, msbB, htrB_2 -> Lipopolysaccharide biosynthesis, and Glycosyltransferase family 9 (heptosyltransferase)
lpxH, kdsB, SBO09503.1, lpxK, msbA, kdsC, kdsD, kdsA, htrB_1, gutQ, lpxC, waaA, lpxD, fabZ, lpxA, lpxB, msbB, htrB_2 -> Lipopolysaccharide biosynthesis, and arabinose-5-phosphate isomerase activity
lpxH, kdsB, lpxK, kdsC, kdsD, kdsA, gutQ, lpxC, waaA, lpxD, fabZ, lpxA, lpxB -> Lipopolysaccharide biosynthesis
kdsB, lpxK, kdsC, kdsD, kdsA, gutQ, waaA -> arabinose-5-phosphate isomerase activity, and Lipopolysaccharide biosynthesis
lpxH, lpxC, lpxD, fabZ, lpxA, lpxB -> Lipid A biosynthesis
gmhB, hldE, rfaF_1, sunS_1, SBO12175.1, SBO12177.1, SBO12178.1, SBO12179.1, SBO12180.1, rfaF_2, SBO12182.1, SBO12183.1, lex1, hldD, gmhA -> Lipopolysaccharide core region metabolic process, and Cytidyltransferase-like domain
SBO12177.1, SBO12178.1, SBO12179.1, SBO12182.1, SBO12183.1 -> Mixed, incl. Polysaccharide deacetylase, and Glycosyltransferase like family 2
gmhB, hldE, rfaF_1, sunS_1, hldD, gmhA -> ADP-L-glycero-beta-D-manno-heptose metabolic process, and Glycosyltransferase 2-like
SBO09335.1, arnF, arnE, arnT_1, arnD, arnA, arnC, arnB, SBO10513.1, arnT_2 -> Lipid A metabolic process
arnT_1, arnD, arnA, arnC, arnB -> Antibiotic resistance, and Glycosyl transferase family 39/83
SBO08992.1, lacA_1, maa_2, cat_2, SBO09427.1, cat_3, SBO11361.1 -> Maltose acetyltransferase, and Hexapeptide repeat of succinyl-transferase
SBO08057.1, ctaB, ctaA, SBO08614.1, SBO08615.1, ctaE, ctaG, ctaD, ctaC, axeA1, azoB, mlhB, petJ, cyoE, cyoD, cyoC, cyoB, cyoA, hydA, SBO09993.1, copA_1, acpP_2, SBO11094.1, SBO11146.1, SBO11147.1, ccoN, SBO11149.1, ptrA_2, SBO11380.1, SBO11653.1, SBO11654.1, copA_2, SBO11656.1, ccoP2_1, SBO11658.1, ccoO, SBO11660.1, SBO11661.1, SBO11914.1, fbcH, petB, petA, rfaQ, SBO12309.1, SBO12609.1, SBO12610.1, SBO12611.1, SBO12701.1, cc4_1, cc4_2, SBO12846.1, SBO12944.1, SBO12945.1, ccoP2_2, SBO12947.1, SBO12948.1, ccoG -> Mixed, incl. Electron transfer activity, and Heme biosynthetic process
ctaB, ctaA, SBO08614.1, SBO08615.1, ctaE, ctaG, ctaD, ctaC, axeA1, azoB, mlhB, petJ, cyoE, cyoD, cyoC, cyoB, cyoA, hydA, SBO09993.1, acpP_2, SBO11094.1, ptrA_2, SBO11380.1, SBO11914.1, fbcH, petB, petA, rfaQ, SBO12309.1, SBO12609.1, SBO12610.1, SBO12611.1 -> Mixed, incl. Oxidoreduction-driven active transmembrane transporter activity, and NAD(P)H-binding
ctaB, ctaA, SBO08614.1, SBO08615.1, ctaE, ctaG, ctaD, ctaC, cyoE, cyoD, cyoC, cyoB, cyoA -> Oxidoreductase activity, acting on a heme group of donors, and Heme O metabolic process
ctaB, ctaA, SBO08614.1, SBO08615.1, ctaE, ctaG, ctaD, ctaC -> Mixed, incl. Respiratory chain complex IV assembly, and Copper
cyoE, cyoD, cyoC, cyoB, cyoA -> Cytochrome bo3 ubiquinol oxidase activity, and Heme O metabolic process
axeA1, azoB, mlhB, hydA, SBO09993.1, acpP_2, SBO11094.1, ptrA_2, SBO11380.1, SBO11914.1, fbcH, petB, petA, rfaQ, SBO12309.1 -> Mixed, incl. NAD(P)H-binding , and Alpha/beta hydrolase fold
azoB, hydA, SBO09993.1, acpP_2, ptrA_2, SBO11380.1, SBO11914.1, fbcH, petB, petA -> Mixed, incl. NAD(P)H-binding , and Ubiquinol-cytochrome-c reductase activity
hydA, SBO09993.1, fbcH, petB, petA -> Ubiquinol-cytochrome-c reductase activity, and Peptidase M16 inactive domain
SBO08057.1, copA_1, SBO11146.1, SBO11147.1, ccoN, SBO11149.1, SBO11653.1, SBO11654.1, copA_2, SBO11656.1, ccoP2_1, SBO11658.1, ccoO, SBO11660.1, SBO11661.1, SBO12701.1, cc4_1, cc4_2, SBO12846.1, SBO12944.1, SBO12945.1, ccoP2_2, SBO12947.1, SBO12948.1, ccoG -> Mixed, incl. Cytochrome c, and Respiratory chain complex IV
copA_1, SBO11146.1, SBO11147.1, ccoN, SBO11149.1, SBO11653.1, SBO11654.1, copA_2, SBO11656.1, ccoP2_1, SBO11658.1, ccoO, SBO11660.1, SBO11661.1, ccoP2_2, SBO12947.1, SBO12948.1, ccoG -> Mixed, incl. Cytochrome c, and Respiratory chain complex IV
SBO11146.1, SBO11147.1, ccoN, SBO11149.1, ccoP2_1, SBO11658.1, ccoO, SBO11660.1, SBO11661.1, ccoP2_2, SBO12947.1, SBO12948.1, ccoG -> Mixed, incl. Respiratory chain complex IV, and N-terminal domain of cytochrome oxidase-cbb3, FixP
ccoP2_1, SBO11658.1, ccoO, SBO11660.1, SBO11661.1 -> Respiratory chain, and Cytochrome c oxidase, monohaem subunit/FixO
copA_1, SBO11653.1, SBO11654.1, copA_2, SBO11656.1 -> Heavy-metal-associated domain, and Cytochrome C biogenesis protein transmembrane region
hmp, SBO08254.1, yccM_1, nosZ, SBO08385.1, yxlF, SBO08387.1, SBO08388.1, hcp, ttrA, dmsD, dmsC, dmsB, dmsA, torA, torC, torD_1, narT, nirD_1, nasD_1, nasA, SBO10280.1, rsxB, napD, napA, napB, napC, norW, norV, tehB, SBO11142.1, norR, torY, torZ, yccM_2, psaC, gdhB, SBO11760.1, ydhX, nrfB, nrfA, nasD_2, nirD_2, focA_3 -> Mixed, incl. Oxidoreductase activity, acting on other nitrogenous compounds as donors, and Nitrogen metabolism
yccM_1, nosZ, SBO08385.1, yxlF, SBO08387.1, SBO08388.1, ttrA, dmsD, dmsC, dmsB, dmsA, torA, torC, torD_1, rsxB, napD, napA, napB, napC, torY, torZ, yccM_2, psaC, SBO11760.1, ydhX, nrfB -> Mixed, incl. Anaerobic respiration, and Peptide binding
